Organism: Davidia involucrata
Source: MapMan bin assignment (PLAZA 5.0)

Genes assigned to this bin (2):
- Dinv04814
- Dinv13394

MapMan bin: Protein homeostasis > ubiquitin-proteasome system > ubiquitin-fold protein conjugation > ubiquitin conjugation (ubiquitylation) > ubiquitin-ligase E3 activities > RING-domain E3 ligase activities > E3 ubiquitin ligase (FLY)
Identifier: 19.2.2.1.4.3.8
Parent bin: Protein homeostasis > ubiquitin-proteasome system > ubiquitin-fold protein conjugation > ubiquitin conjugation (ubiquitylation) > ubiquitin-ligase E3 activities > RING-domain E3 ligase activities
